A KEGG organism pathway
Organism: Phototrophicus methaneseepsis (Prokaryotes > Bacteria > Chloroflexota > Phototrophicus)
Genes are placed on KEGG's reference pathway by orthology. The organism may not use every step.

Genes:
G4Y79_15510: DEAD/DEAH box helicase family protein [K02342; EC 2.7.7.7]
dnaE (G4Y79_19530): DNA polymerase III subunit alpha [K02337; EC 2.7.7.7]
dnaX (G4Y79_21515): DNA polymerase III subunit gamma/tau [K02343; EC 2.7.7.7]
holB (G4Y79_03960): DNA polymerase III subunit delta' [K02341; EC 2.7.7.7]
holA (G4Y79_22865): DNA polymerase III subunit delta [K02340; EC 2.7.7.7]
dnaN (G4Y79_07800): DNA polymerase III subunit beta [K02338; EC 2.7.7.7]
dnaB (G4Y79_09850): replicative DNA helicase [K02314; EC 5.6.2.3]
G4Y79_11095: AAA family ATPase [K02314; EC 5.6.2.3]
G4Y79_10345: DNA primase [K02316; EC 2.7.7.101]
G4Y79_01455: single-stranded DNA-binding protein [K03111]
G4Y79_04415: single-stranded DNA-binding protein [K03111]
G4Y79_14270: single-stranded DNA-binding protein [K03111]
ssb (G4Y79_21985): single-stranded DNA-binding protein [K03111]
G4Y79_01520: ribonuclease HI [K03469; EC 3.1.26.4]
G4Y79_04490: ribonuclease HI [K03469; EC 3.1.26.4]
G4Y79_18590: reverse transcriptase-like protein [K03469; EC 3.1.26.4]
G4Y79_11905: ribonuclease HII [K03470; EC 3.1.26.4]
polA (G4Y79_18990): DNA polymerase I [K02335; EC 2.7.7.7]
ligA (G4Y79_13700): NAD-dependent DNA ligase LigA [K01972; EC 6.5.1.2]

Name of this pathway: DNA replication - Phototrophicus methaneseepsis
KEGG pathway pmet03030
Class: Genetic Information Processing > Replication and repair
